2-deoxy-D-ribose 1-phosphate degradation in Saprolegnia parasitica CBS 223.65

Class: Carbohydrate degradation. Proteins placed by automatic annotation (unreviewed entries).

Sub-pathway: D-glyceraldehyde 3-phosphate and acetaldehyde from 2-deoxy-alpha-D-ribose 1-phosphate
Step 2 of 2: deoxyribose-phosphate aldolase (EC 4.1.2.4). Genes: SPRG_02546 (A0A067CQ83)
  2-deoxy-D-ribose 5-phosphate = D-glyceraldehyde 3-phosphate + acetaldehyde [RHEA:12821]
